# Dioxin degradation - Mycobacterium noviomagense
KEGG pathway mnv00621
Organism: Mycobacterium noviomagense (Prokaryotes > Bacteria > Actinomycetota > Mycobacterium)
Derived from the reference map by orthology, which does not show that the pathway is active here.
Only part of this genome's gene assignments is listed here.
Class: Metabolism > Xenobiotics biodegradation and metabolism

[Reactions]
  4-Hydroxy-2-oxopentanoate => Pyruvate + Acetaldehyde. Acetaldehyde + Pyruvate <=> 4-Hydroxy-2-oxopentanoate (R00750, EC 4.1.3.39). Catalysed by 4-hydroxy 2-oxovalerate aldolase: bphI-2 (MNVI_12160).
